# External stimuli response > gravity > sensing and signalling > signalling protein factor (ARG1)

Organism: Phyllostachys edulis
Source: MapMan bin assignment (PLAZA 5.0)

Genes assigned to this bin (6):
- PH02Gene01077
- PH02Gene22642
- PH02Gene34721
- PH02Gene33605
- PH02Gene07965
- PH02Gene04882

Identifier: 26.3.1.7
Parent bin: External stimuli response > gravity > sensing and signalling
